A KEGG organism pathway
Organism: Moraxella nonliquefaciens (Prokaryotes > Bacteria > other Gammaproteobacteria > Moraxella)
The steps and any description are KEGG's general ones. This genome's genes are matched to them by orthology.

[Reaction sequence 1]
(1) 5-Phospho-alpha-D-ribose 1-diphosphate <=> 1-(5-Phospho-D-ribosyl)-ATP. 1-(5-Phospho-D-ribosyl)-ATP + Diphosphate <=> ATP + 5-Phospho-alpha-D-ribose 1-diphosphate (R01071, EC 2.4.2.17). Catalysed by ATP phosphoribosyltransferase: hisG (I6G26_01025).
(2) 1-(5-Phospho-D-ribosyl)-ATP => Phosphoribosyl-AMP. 1-(5-Phospho-D-ribosyl)-ATP + H2O <=> Phosphoribosyl-AMP + Diphosphate (R04035, EC 3.6.1.31). Catalysed by phosphoribosyl-AMP cyclohydrolase / phosphoribosyl-ATP pyrophosphohydrolase: I6G26_01795.
(3) Phosphoribosyl-AMP => 5-(5-Phospho-D-ribosylaminoformimino)-1-(5-phosphoribosyl)-imidazole-4-carboxamide. Phosphoribosyl-AMP + H2O <=> 5-(5-Phospho-D-ribosylaminoformimino)-1-(5-phosphoribosyl)-imidazole-4-carboxamide (R04037, EC 3.5.4.19). Catalysed by phosphoribosyl-AMP cyclohydrolase / phosphoribosyl-ATP pyrophosphohydrolase: I6G26_01795.
(4) 5-(5-Phospho-D-ribosylaminoformimino)-1-(5-phosphoribosyl)-imidazole-4-carboxamide <=> N-(5'-Phospho-D-1'-ribulosylformimino)-5-amino-1-(5''-phospho-D-ribosyl)-4-imidazolecarboxamide (R04640, EC 5.3.1.16). Catalysed by phosphoribosylformimino-5-aminoimidazole carboxamide ribotide isomerase: hisA (I6G26_01050).
(5) N-(5'-Phospho-D-1'-ribulosylformimino)-5-amino-1-(5''-phospho-D-ribosyl)-4-imidazolecarboxamide => D-erythro-1-(Imidazol-4-yl)glycerol 3-phosphate. N-(5'-Phospho-D-1'-ribulosylformimino)-5-amino-1-(5''-phospho-D-ribosyl)-4-imidazolecarboxamide + L-Glutamine <=> D-erythro-1-(Imidazol-4-yl)glycerol 3-phosphate + 1-(5'-Phosphoribosyl)-5-amino-4-imidazolecarboxamide + L-Glutamate (R04558, EC 4.3.2.10). Catalysed by imidazole glycerol-phosphate synthase subunit HisF: hisF (I6G26_01055); imidazole glycerol-phosphate synthase subunit HisH: hisH (I6G26_01045).
(6) D-erythro-1-(Imidazol-4-yl)glycerol 3-phosphate => 3-(Imidazol-4-yl)-2-oxopropyl phosphate. D-erythro-1-(Imidazol-4-yl)glycerol 3-phosphate <=> 3-(Imidazol-4-yl)-2-oxopropyl phosphate + H2O (R03457, EC 4.2.1.19). Catalysed by imidazoleglycerol-phosphate dehydratase / histidinol-phosphatase: hisB (I6G26_01040).
(7) 3-(Imidazol-4-yl)-2-oxopropyl phosphate <=> L-Histidinol phosphate. L-Histidinol phosphate + 2-Oxoglutarate <=> 3-(Imidazol-4-yl)-2-oxopropyl phosphate + L-Glutamate (R03243, EC 2.6.1.9). Catalysed by histidinol-phosphate aminotransferase: hisC (I6G26_01035).
(8) L-Histidinol phosphate => L-Histidinol. L-Histidinol phosphate + H2O <=> L-Histidinol + Orthophosphate (R03013, EC 3.1.3.15). Catalysed by imidazoleglycerol-phosphate dehydratase / histidinol-phosphatase: hisB.
(9) L-Histidinol => L-Histidinal. L-Histidinol + NAD+ <=> L-Histidinal + NADH + H+ (R03012, EC 1.1.1.23). Catalysed by histidinol dehydrogenase: hisD (I6G26_01030).
(10) L-Histidinal => L-Histidine. L-Histidinal + H2O + NAD+ <=> L-Histidine + NADH + H+ (R01163, EC 1.1.1.23). Catalysed by histidinol dehydrogenase: hisD.

[Reaction sequence 2 (genes listed for only part of it)]
(1) L-Histidine => Urocanate. L-Histidine <=> Urocanate + Ammonia (R01168, EC 4.3.1.3). Catalysed by histidine ammonia-lyase: hutH (I6G26_07015).
(2) Urocanate => 4-Imidazolone-5-propanoate. 4-Imidazolone-5-propanoate <=> Urocanate + H2O (R02914, EC 4.2.1.49). Catalysed by urocanate hydratase: I6G26_07005.
(3) 4-Imidazolone-5-propanoate => N-Formimino-L-glutamate. 4-Imidazolone-5-propanoate + H2O <=> N-Formimino-L-glutamate (R02288, EC 3.5.2.7). Catalysed by imidazolonepropionase: I6G26_07025.
(4) N-Formimino-L-glutamate => N-Formyl-L-glutamate. Reaction R02286. No gene is listed for this step.
(5) N-Formyl-L-glutamate => L-Glutamate. Reaction R00525. No gene is listed for this step.
- Alternative to steps 4-5: N-Formimino-L-glutamate => L-Glutamate. N-Formimino-L-glutamate + H2O <=> L-Glutamate + Formamide (R02285, EC 3.5.3.8). Catalysed by formiminoglutamase: I6G26_07020.

[Compounds on the reference map, across all species]
L-Glutamate; 2-Oxoglutarate; L-Aspartate; 5-Phospho-alpha-D-ribose 1-diphosphate; L-Histidine; Carnosine; Histamine; N-Formimino-L-glutamate; Urocanate; L-Histidinol; N-Formyl-L-aspartate; N-Formyl-L-glutamate; L-Histidinol phosphate; N(pi)-Methyl-L-histidine; beta-Alanyl-N(pi)-methyl-L-histidine; 3-(Imidazol-4-yl)-2-oxopropyl phosphate; L-Histidinal; 1-(5-Phospho-D-ribosyl)-ATP; Phosphoribosyl-AMP; Imidazole-4-acetate; Imidazol-5-yl-pyruvate; N-Formimino-L-aspartate; 4-Imidazolone-5-propanoate; 1-(5-Phosphoribosyl)imidazole-4-acetate; D-erythro-1-(Imidazol-4-yl)glycerol 3-phosphate; 1-(5'-Phosphoribosyl)-5-amino-4-imidazolecarboxamide; 5-(5-Phospho-D-ribosylaminoformimino)-1-(5-phosphoribosyl)-imidazole-4-carboxamide; N-(5'-Phospho-D-1'-ribulosylformimino)-5-amino-1-(5''-phospho-D-ribosyl)-4-imidazolecarboxamide; N-Methylhistamine; Imidazole-4-acetaldehyde; (1-Ribosylimidazole)-4-acetate; 4-Imidazolone-5-acetate; 4-(beta-Acetylaminoethyl)imidazole; Hydantoin-5-propionate; Imidazole lactate; Ergothioneine; Thiourocanic acid; 4-Oxoglutaramate; Hercynine; Methylimidazole acetaldehyde; Methylimidazoleacetic acid; N-Carbamyl-L-glutamate; Isoglutamine; Formylisoglutamine; Dihydrourocanate; S-(Hercyn-2-yl)-L-cysteine S-oxide; gamma-L-Glutamyl-S-(hercyn-2-yl)-L-cysteine S-oxide

This pathway is Histidine metabolism - Moraxella nonliquefaciens.
KEGG pathway mnn00340
Class: Metabolism > Amino acid metabolism

[Modules complete in this genome]
- Histidine biosynthesis, PRPP => histidine (M00026)
- Histidine degradation, histidine => N-formiminoglutamate => glutamate (M00045)

[Related pathways]
- Pentose phosphate pathway; Purine metabolism; Alanine, aspartate and glutamate metabolism
